MapMan bin: Multi-process regulation > UPR (Unfolded Protein Response) signalling > S1P/S2P-bZIP17/28 pathway > transcription factor protease (S1P)
Species: Musa acuminata
Database: MapMan bin assignment (PLAZA 5.0)
Identifier: 27.11.2.1
Parent bin: Multi-process regulation > UPR (Unfolded Protein Response) signalling > S1P/S2P-bZIP17/28 pathway

Genes assigned to this bin (1):
- Ma06_g07410
